A KEGG organism pathway
Organism: Staphylococcus kloosii (Prokaryotes > Bacteria > Bacilli > Staphylococcus)
Projected from a reference pathway through KEGG orthologs, so not all of it need apply to this organism.

## Genes
  C7J89_03180: amino acid ABC transporter substrate-binding protein [K02424]
  C7J89_08070: RNA polymerase sigma factor RpoD [K03086]

Name of this pathway: Flagellar assembly - Staphylococcus kloosii
KEGG pathway skl02040
Class: Cellular Processes > Cell motility
